Organism: Xenorhabdus cabanillasii. Proteins placed by automatic annotation (unreviewed entries).

Member: long-chain-fatty-acyl-CoA reductase (EC 1.2.1.50). Genes: BDD26_1274 (A0A3D9UIZ4)
  a long-chain fatty aldehyde + NADP(+) + CoA = a long-chain fatty acyl-CoA + NADPH + H(+) [RHEA:15437]

Pathway: fatty acid reduction for biolumincescence (lipid metabolism) in Xenorhabdus cabanillasii.
